L-tyrosine biosynthesis in Brevibacillus panacihumi W25

Class: Amino-acid biosynthesis. Proteins placed by automatic annotation (unreviewed entries).

Sub-pathway: (4-hydroxyphenyl)pyruvate from prephenate (NAD(+) route)
Step 1 of 1: prephenate dehydrogenase (EC 1.3.1.12). Genes: T458_01615 (V6MC04)
  prephenate + NAD(+) = 3-(4-hydroxyphenyl)pyruvate + CO2 + NADH [RHEA:13869]
